EMBL GEMs Asticcacaulis biprosthecum C19: genome-scale metabolic model of Asticcacaulis biprosthecum C19
Built automatically with CarveMe from the RefSeq genome (Machado et al. 2018, PMID 30192979).

The model has 1560 reactions, 1165 metabolites and 689 genes. Metabolites by compartment: cytosol 814, periplasm 182, extracellular space 169.
The model file names no subsystems; reactions are grouped by the subsystem or pathway that their identifiers have in BiGG, VMH, KEGG or MetaCyc, so a group may be only a fragment of its pathway.

Subsystems (reactions, genes):
- Exchange and demand reactions: 170, 0
- Transport, Inner Membrane: 126, 40
- Cofactor and Prosthetic Group Biosynthesis: 125, 101
- Cell Envelope Biosynthesis: 111, 40
- Glycerophospholipid metabolism: 98, 11
- Alternate Carbon Metabolism: 79, 67
- Transport, Outer Membrane Porin: 79, 7
- Nucleotide Salvage Pathway: 68, 51
- Transport: 55, 34
- Membrane Lipid Metabolism: 55, 25
- Inorganic Ion Transport and Metabolism: 40, 34
- Transport, extracellular: 31, 15
- Murein Recycling: 27, 13
- Arginine and proline metabolism: 27, 25
- Purine and Pyrimidine Biosynthesis: 22, 19
- Tyrosine, Tryptophan, and Phenylalanine Metabolism: 19, 21
- Transport, Outer Membrane: 18, 8
- Valine, leucine, and isoleucine metabolism: 17, 15
- Oxidative Phosphorylation: 17, 22
- Lysine metabolism: 16, 10
- Glycolysis / Gluconeogenesis: 15, 19
- Methionine Metabolism: 14, 14
- Folate Metabolism: 14, 10
- Histidine metabolism: 14, 15
- PHAs Metabolism: 14, 1
- Threonine and Lysine Metabolism: 13, 17
- Pentose phosphate pathway: 13, 11
- Murein Biosynthesis: 12, 8
- Reactions with no subsystem: 11, 9
- Lipopolysaccharide Biosynthesis / Recycling: 11, 9
- Aromatic Compounds Degradation, B Ketoadipate pathway: 10, 5
- Citric Acid Cycle: 10, 10
- Cysteine Metabolism: 10, 21
- Carbohydrates and related molecules: 10, 7
- Glycine and Serine Metabolism: 9, 9
- Mannan Metabolism: 9, 3
- Tyrosine metabolism: 8, 7
- Pyruvate metabolism: 6, 5
- Methylglyoxal Metabolism: 6, 5
- Amino acids and related molecules: 6, 4
- Xylan Metabolism: 6, 5
- Anaplerotic Reactions: 6, 7
- Alanine and Aspartate Metabolism: 5, 9
- Nitrogen metabolism: 5, 4
- Vitamins and Cofactor Biosynthesis: 5, 3
- Glucan Metabolism: 5, 4
- Lipids: 4, 1
- Sulfur metabolism: 4, 4
- Putative Transporters: 4, 3
- Glycine, serine, alanine, and threonine metabolism: 4, 4
- Pentose and glucuronate interconversions: 3, 2
- Butanoate metabolism: 3, 2
- TCA cycle: 3, 2
- Glycerolipid metabolism: 3, 3
- Aromatic Compound degradation: 3, 0
- Folate biosynthesis: 3, 3
- 4 hydroxyphenylacetate catabolism: 3, 2
- Polyprenyl Metabolism: 3, 2
- Fructose and mannose metabolism: 3, 2
- Glutamate metabolism: 3, 4
- Glyoxylate Metabolism: 3, 2
- Central Metabolism: 3, 6
- NAD Metabolism: 3, 2
- Fatty Acid Metabolism: 3, 1
- Fatty Acid Degradation: 2, 1
- Nucleotide Metabolism: 2, 2
- Nucleotides: 2, 3
- Amino Acid Metabolism: 2, 2
- Starch and sucrose metabolism: 2, 4
- Cellulose Metabolism: 2, 2
- Purine metabolism: 2, 1
- Riboflavin metabolism: 2, 2
- Galactose metabolism: 2, 1
- Glyoxylate and dicarboxylate metabolism: 2, 1
- Laminarine Metabolism: 2, 3
- Biomass and maintenance functions: 2, 4
- Respiration: 2, 2
- Nucleotides and nucleic acids: 2, 5
- Benzoate degradation: 1, 1
- Urea cycle and metabolism of amino groups: 1, 1
- Carbohydrate Metabolism: 1, 0
- Coenzymes and prosthetic groups: 1, 1
- Purine metabolism (De novo): 1, 2
- Stickland Reaction: 1, 1
- Redox Metabolism: 1, 1
- Other Amino Acid Metabolism: 1, 1
- Energy Metabolism: 1, 0
- Calvin cycle/Pentose phosphate pathway: 1, 1
- Glutathione metabolism: 1, 0
- Terpenoid backbone biosynthesis: 1, 1
- Anaplerotic Pathway: 1, 0
- Respiratory chain: 1, 0
- Glycine, serine and threonine metabolism: 1, 0
- 1 2 Propanediol Catabolism: 1, 1
- Inositol Metabolism: 1, 1
- Other: 1, 0
- Nitrite metabolism: 1, 1
- Aromatic Acid Breakdown: 1, 2
- Alternate Carbon source: 1, 0
- Secondary transporters: 1, 1
- Oxidoreduction of electron transfer metabolites: 1, 1
- SUCC transport: 1, 1
- SUC transport: 1, 0
- Lipopolysaccharide biosynthesis: 1, 0
- Cofactor and Prosthetic Group Metabolism: 1, 3

Biomass reaction Biomass reaction: 0.000215957 10-Formyltetrahydrofolate + 0.497466 L-Alanine + 0.000215957 S-Adenosyl-L-methionine + 0.286451 L-Arginine + 0.233442 L-Asparagine + 0.233442 L-Aspartate + 52.4155 ATP + 0.00504062 Calcium + 0.00504062 Chloride + 0.000557809 Coenzyme A + 9.68419e-05 Co2+ + 0.129292 CTP + 0.000686609 Cu2+ + 0.0886878 L-Cysteine + 0.0253397 DATP + 0.0261638 DCTP + 0.0261638 DGTP + 0.0253397 DTTP + 0.000215957 Flavin adenine dinucleotide oxidized + 0.00650293 Fe2+ + 0.00756142 Fe3+ + 0.254849 L-Glutamine + 0.254849 L-Glutamate + 0.59329 Glycine + 0.208303 GTP + 47.0666 H2O + 0.0917461 L-Histidine + 0.281354 L-Isoleucine + 0.189029 Potassium + 0.436303 L-Leucine + 0.332324 L-Lysine + 0.148832 L-Methionine + 0.00840103 Magnesium + 0.000215957 5,10-Methylenetetrahydrofolate + 0.000669178 Mn2+ + 9.68419e-05 Menaquinol 8 + 0.00177318 Nicotinamide adenine dinucleotide + 0.000432883 Nicotinamide adenine dinucleotide phosphate + 0.179414 L-Phenylalanine + 0.214074 L-Proline + 0.000215957 Pyridoxal 5'-phosphate + 0.000215957 Riboflavin + 0.208977 L-Serine + 0.004201 Sulfate + 0.000215957 5,6,7,8-Tetrahydrofolate + 0.000215957 Thiamine diphosphate + 0.245675 L-Threonine + 0.0550478 L-Tryptophan + 0.133541 L-Tyrosine + 0.0968419 Undecaprenyl-diphospho-N-acetylmuramoyl-(N-acetylglucosamine)-L-ala-D-glu-meso-2,6-diaminopimeloyl-D-ala-D-ala + 0.139553 UTP + 0.409798 L-Valine + 0.000330231 Zinc => 52.2462 ADP + 52.2462 H+ + 52.242 Phosphate + 0.749462 Diphosphate